One subsystem of EMBL GEMs Haemophilus felis CCUG 31170, a genome-scale metabolic model of Haemophilus felis CCUG 31170: 3 reactions and 2 genes.
The model file names no subsystems; reactions are grouped by the subsystem or pathway that their identifiers have in BiGG, VMH, KEGG or MetaCyc, so a group may be only a fragment of its pathway.

1. Glutamine synthetase, EC 6.3.1.2
   ATP + L-Glutamate + Ammonium → ADP + L-Glutamine + H+ + Phosphate  (cytosol)
   Genes: WP_078239063.1

2. Glutamate dehydrogenase  NAD, EC 1.4.1.4
   L-Glutamate + H2O + NAD+ → 2-Oxoglutarate + H+ + NADH + Ammonium  (cytosol)
   Genes: WP_078239613.1

3. Glutamate dehydrogenase (NADP), EC 1.4.1.4
   L-Glutamate + H2O + NADP+ ⇌ 2-Oxoglutarate + H+ + NADPH + Ammonium  (cytosol)
   Genes: WP_078239613.1

Subsystem: Glutamate metabolism